Organism: Maribrevibacterium harenarium. Proteins placed by automatic annotation (unreviewed entries).

Sub-pathway: CO(2) and NH(3) from urea (urease route)
Step 1 of 1: urease (EC 3.5.1.5). Genes: ureB (FJM67_02105, A0A501X493), ureC (FJM67_02110, A0A501X4I8), ureA (FJM67_02100, A0A501X4J6)
  urea + 2 H2O + H(+) = hydrogencarbonate + 2 NH4(+) [RHEA:20557]

Pathway: urea degradation (nitrogen metabolism) in Maribrevibacterium harenarium.
